Organism: Aminipila luticellarii JN-18, genome GCF_004103735.1 (Clostridia); 7 of 9 orthologous groups of one pathway present.

- SecA, Preprotein translocase subunit SecA (COG0653): EQM06_RS11565 (WP_128746515.1, 918 aa)
- SecE, Preprotein translocase subunit SecE (COG0690): EQM06_RS10010 (WP_128746304.1, 80 aa)
- SecG, Protein translocase subunit SecG (COG1314): EQM06_RS08290 (WP_128745865.1, 76 aa)
- SecY, Preprotein translocase subunit SecY (COG0201): EQM06_RS01860 (WP_128744727.1, 424 aa)
- Srp, Signal recognition particle GTPase Srp/Ffh (COG0541): EQM06_RS07860 (WP_128745809.1, 445 aa)
- FtsY, Signal recognition particle GTPase FtsY (COG0552): EQM06_RS03790 (WP_128745070.1, 298 aa)
- YidC, Membrane protein insertase Oxa1/YidC/SpoIIIJ (COG0706): EQM06_RS12795 (WP_164914464.1, 233 aa)
Not found in this genome: SecB (COG1952), Oxa1 (COG1422)

Pathway or system: Sec pathway.
